A KEGG organism pathway
Organism: Aquiluna borgnonia (Prokaryotes > Bacteria > Actinomycetota > Aquiluna)
The steps and any description are KEGG's general ones. This genome's genes are matched to them by orthology.

Reactions
* L-Tryptophan => L-Formylkynurenine. L-Tryptophan + Oxygen <=> L-Formylkynurenine (R00678, EC 1.13.11.11). Catalysed by tryptophan 2,3-dioxygenase: HRU87_01105.
* 3-Hydroxy-L-kynurenine => 3-Hydroxyanthranilate. 3-Hydroxy-L-kynurenine + H2O <=> 3-Hydroxyanthranilate + L-Alanine (R02668, EC 3.7.1.3). Catalysed by kynureninase: HRU87_01110.
* L-Formylkynurenine => Formylanthranilate. L-Formylkynurenine + H2O <=> Formylanthranilate + L-Alanine (R03936, EC 3.7.1.3). Catalysed by kynureninase: HRU87_01110.
* L-Kynurenine => Anthranilate. L-Kynurenine + H2O <=> Anthranilate + L-Alanine (R00987, EC 3.7.1.3). Catalysed by kynureninase: HRU87_01110.
* 2-Oxoadipate => Glutaryl-CoA. 2-Oxoadipate + CoA + NAD+ <=> Glutaryl-CoA + CO2 + NADH + H+ (R01933, EC 1.2.1.-). Catalysed by dihydrolipoyl dehydrogenase: lpdA (HRU87_03270).

Name of this pathway: Tryptophan metabolism - Aquiluna borgnonia
KEGG pathway aqg00380
Class: Metabolism > Amino acid metabolism
